Pyridoxine 5'-phosphate biosynthesis in Palleronia aestuarii

Class: Cofactor biosynthesis. Proteins placed by automatic annotation (unreviewed entries).

Sub-pathway: pyridoxine 5'-phosphate from D-erythrose 4-phosphate
Step 4 of 5: 4-hydroxythreonine-4-phosphate dehydrogenase (EC 1.1.1.262). Genes: pdxA (LX81_01231, A0A2W7NBJ7)
  4-(phosphooxy)-L-threonine + NAD(+) = 3-amino-2-oxopropyl phosphate + CO2 + NADH [RHEA:32275]
Step 5 of 5: pyridoxine 5'-phosphate synthase (EC 2.6.99.2). Genes: pdxJ (LX81_00818, A0A2W7NFW7)
  3-amino-2-oxopropyl phosphate + 1-deoxy-D-xylulose 5-phosphate = pyridoxine 5'-phosphate + phosphate + 2 H2O + H(+) [RHEA:15265]
